A KEGG organism pathway
Organism: Kribbella sp. CA-293567 (Prokaryotes > Bacteria > Actinomycetota > Kribbella)
The steps and any description are KEGG's general ones. This genome's genes are matched to them by orthology.
Only part of this genome's gene assignments is listed here.

[Reaction sequence 1 (genes listed for only part of it)]
(1) L-Glutamate => N-Acetyl-L-glutamate. Acetyl-CoA + L-Glutamate <=> CoA + N-Acetyl-L-glutamate (R00259, EC 2.3.1.1). Catalysed by glutamate N-acetyltransferase / amino-acid N-acetyltransferase: argJ (OX958_11060).
(2) N-Acetyl-L-glutamate => N-Acetyl-L-glutamate 5-phosphate. ATP + N-Acetyl-L-glutamate <=> ADP + N-Acetyl-L-glutamate 5-phosphate (R02649, EC 2.7.2.8). Catalysed by acetylglutamate kinase: argB (OX958_11065).
(3) N-Acetyl-L-glutamate 5-phosphate => N-Acetyl-L-glutamate 5-semialdehyde. N-Acetyl-L-glutamate 5-semialdehyde + Orthophosphate + NADP+ <=> N-Acetyl-L-glutamate 5-phosphate + NADPH + H+ (R03443, EC 1.2.1.38). Catalysed by N-acetyl-gamma-glutamyl-phosphate reductase: argC (OX958_11055).
(4) N-Acetyl-L-glutamate 5-semialdehyde => N-Acetylornithine. Reaction R02283.
(5) N-Acetylornithine => L-Ornithine. N-Acetylornithine + H2O <=> Acetate + L-Ornithine (R00669, EC 3.5.1.16). Catalysed by acetylornithine deacetylase: OX958_10440. Alternatively: N-Acetylornithine + L-Glutamate <=> L-Ornithine + N-Acetyl-L-glutamate (R02282, EC 2.3.1.35). Catalysed by glutamate N-acetyltransferase / amino-acid N-acetyltransferase: argJ.

[Reaction sequence 2 (genes listed for only part of it)]
(1) Ammonia => L-Glutamine. ATP + L-Glutamate + Ammonia <=> ADP + Orthophosphate + L-Glutamine (R00253, EC 6.3.1.2). Catalysed by glutamine synthetase: OX958_29910.
(2) L-Glutamine => Carbamoyl phosphate. 2 ATP + L-Glutamine + HCO3- + H2O <=> 2 ADP + Orthophosphate + L-Glutamate + Carbamoyl phosphate (R00575, EC 6.3.5.5). Catalysed by carbamoyl-phosphate synthase large subunit: carB (OX958_14935); carbamoyl-phosphate synthase small subunit: carA (OX958_14930).
(3) Carbamoyl phosphate => L-Citrulline. Carbamoyl phosphate + L-Ornithine <=> Orthophosphate + L-Citrulline (R01398, EC 2.1.3.3). Catalysed by ornithine carbamoyltransferase: OX958_15990.
(4) L-Citrulline => N-(L-Arginino)succinate. ATP + L-Citrulline + L-Aspartate <=> AMP + Diphosphate + N-(L-Arginino)succinate (R01954, EC 6.3.4.5). Catalysed by argininosuccinate synthase: argG (OX958_30350).
(5) N-(L-Arginino)succinate => L-Arginine. N-(L-Arginino)succinate <=> Fumarate + L-Arginine (R01086, EC 4.3.2.1). Catalysed by argininosuccinate lyase: argH (OX958_11085).
(6) L-Arginine => CO2 + Ammonia. Reaction R13308.

[Further reactions]
  N-Acetyl-L-citrulline => L-Citrulline. N-Acetyl-L-citrulline + H2O <=> Acetate + L-Citrulline (R09107, EC 3.5.1.16). Catalysed by acetylornithine deacetylase: OX958_10440.
  L-Arginine => L-Ornithine + Urea. L-Arginine + H2O <=> L-Ornithine + Urea (R00551, EC 3.5.3.1). Catalysed by arginase: OX958_12965.
  L-Glutamine => Ammonia. L-Glutamine + H2O <=> L-Glutamate + Ammonia (R00256, EC 3.5.1.2, 6.3.5.5). Catalysed by carbamoyl-phosphate synthase large subunit: carB; carbamoyl-phosphate synthase small subunit: carA; phosphoribosylformylglycinamidine synthase subunit PurQ / glutaminase: purQ (OX958_03780).
  2-Oxoglutarate => L-Glutamate. L-Aspartate + 2-Oxoglutarate <=> Oxaloacetate + L-Glutamate (R00355, EC 2.6.1.1). Catalysed by aspartate aminotransferase: OX958_05915.

Name of this pathway: Arginine biosynthesis - Kribbella sp. CA-293567
KEGG pathway kri00220
Class: Metabolism > Amino acid metabolism

[Modules complete in this genome]
  Ornithine biosynthesis, glutamate => ornithine (M00028)
  Arginine biosynthesis, ornithine => arginine (M00844)
  Ornithine-ammonia cycle (M00978)
